# Base excision repair - Methanocaldococcus lauensis SG1
KEGG pathway mesa03410
Organism: Methanocaldococcus lauensis SG1 (Prokaryotes > Archaea > Methanobacteriota > Methanocaldococcus)
Projected from a reference pathway through KEGG orthologs, so not all of it need apply to this organism.
Class: Genetic Information Processing > Replication and repair

[Genes]
* nth (MLASG1_1061): Endonuclease III [K10773; EC 3.2.2.-, 4.2.99.18]
* pcn (MLASG1_0029): DNA polymerase sliding clamp [K04802]
* fen (MLASG1_0570): Flap endonuclease 1 [K04799; EC 3.1.-.-]
* lig (MLASG1_1574): DNA ligase [K10747; EC 6.5.1.1, 6.5.1.6, 6.5.1.7]
* MLASG1_0748: Xylose isomerase domain protein TIM barrel [K01151; EC 3.1.21.2]
* recJ (MLASG1_0794): Single-stranded-DNA-specific exonuclease RecJ [K07462; EC 3.1.-.-]
* MLASG1_1505: Single-stranded-DNA-specific exonuclease recJ [K07462; EC 3.1.-.-]
